Organism: Raoultibacter timonensis CE91-St30, genome GCF_022845715.1 (Actinomycetota); 10 of 16 orthologous groups of one pathway present.

- RsmA, 16S rRNA A1518 and A1519 N6-dimethyltransferase RsmA/KsgA/DIM1 (COG0030; EC 2.1.1.182): MWL89_RS13710 (WP_244386747.1, 327 aa)
  adenosine(1518)/adenosine(1519) in 16S rRNA + 4 S-adenosyl-L-methionine = N(6)-dimethyladenosine(1518)/N(6)-dimethyladenosine(1519) in 16S rRNA + 4 S-adenosyl-L-homocysteine + 4 H(+)
- RsmB, 16S rRNA C967 or C1407 C5-methylase, RsmB/RsmF family (COG0144; EC 2.1.1.176): MWL89_RS08945 (WP_244385774.1, 478 aa)
  cytidine(967) in 16S rRNA + S-adenosyl-L-methionine = 5-methylcytidine(967) in 16S rRNA + S-adenosyl-L-homocysteine + H(+)
- RsmD, 16S rRNA G966 N2-methylase RsmD (COG0742; EC 2.1.1.171): MWL89_RS07615 (WP_102378254.1, 199 aa)
  guanosine(966) in 16S rRNA + S-adenosyl-L-methionine = N(2)-methylguanosine(966) in 16S rRNA + S-adenosyl-L-homocysteine + H(+)
- RsmE, 16S rRNA U1498 N3-methylase RsmE (COG1385; EC 2.1.1.193): MWL89_RS08675 (WP_244385740.1, 260 aa)
  uridine(1498) in 16S rRNA + S-adenosyl-L-methionine = N(3)-methyluridine(1498) in 16S rRNA + S-adenosyl-L-homocysteine + H(+)
- RsmG, 16S rRNA G527 N7-methylase RsmG (COG0357; EC 2.1.1.170): MWL89_RS00035 (WP_244387436.1, 235 aa)
  guanosine(527) in 16S rRNA + S-adenosyl-L-methionine = N(7)-methylguanosine(527) in 16S rRNA + S-adenosyl-L-homocysteine
- RmsH, 16S rRNA C1402 N4-methylase RsmH (COG0275; EC 2.1.1.199): MWL89_RS10300 (WP_102377778.1, 318 aa)
  cytidine(1402) in 16S rRNA + S-adenosyl-L-methionine = N(4)-methylcytidine(1402) in 16S rRNA + S-adenosyl-L-homocysteine + H(+)
- RsmI, 16S rRNA C1402 (ribose-2'-O) methylase RsmI (COG0313; EC 2.1.1.198): MWL89_RS13760 (WP_244386754.1, 284 aa)
  cytidine(1402) in 16S rRNA + S-adenosyl-L-methionine = 2'-O-methylcytidine(1402) in 16S rRNA + S-adenosyl-L-homocysteine + H(+)
- RimM, 16S rRNA maturation factor RimM (COG0806): MWL89_RS07780 (WP_244412524.1, 171 aa)
- RsuA, 16S rRNA U516 or 23S rRNA U2605 pseudouridylate synthase RsuA (COG1187; EC 5.4.99.19): MWL89_RS07500 (WP_244412593.1, 270 aa)
  uridine(516) in 16S rRNA = pseudouridine(516) in 16S rRNA
- YbeY, 16S rRNA maturation RNase YbeY (COG0319): MWL89_RS08655 (WP_244385737.1, 169 aa)
Not found in this genome: RsmC (COG2813), IMP4 (COG2136), Nop10 (COG2260), Tsr3 (COG2042), GAR1 (COG3277), RlmE (COG0293)

Pathway or system: 16S rRNA modification.
